GMP biosynthesis in Mycolicibacterium helvum

Class: Purine metabolism. Proteins placed by automatic annotation (unreviewed entries).

Sub-pathway: GMP from XMP (L-Gln route)
Step 1 of 1: GMP synthase (glutamine-hydrolyzing) (EC 6.3.5.2). Genes: guaA (MHEL_34690, A0A7I7TAQ8)
  XMP + L-glutamine + ATP + H2O = GMP + L-glutamate + AMP + diphosphate + 2 H(+) [RHEA:11680]
